# RNA processing > RNA 3'-end processing > mRNA polyadenylation > Cleavage and Polyadenylation Specificity Factor (CPSF) complex > component Symplekin/Pta1

Organism: Ceratophyllum demersum
Source: MapMan bin assignment (PLAZA 5.0)

Genes assigned to this bin (4):
- CDE01G0414
- CDE01G0432
- CDE01G0478
- CDE01G0656

Identifier: 16.3.1.2.9
Parent bin: RNA processing > RNA 3'-end processing > mRNA polyadenylation > Cleavage and Polyadenylation Specificity Factor (CPSF) complex
